Pyruvate fermentation to lactate in Thermaerobacter subterraneus DSM 13965

Class: Fermentation. Proteins placed by automatic annotation (unreviewed entries).

Sub-pathway: (S)-lactate from pyruvate
Step 1 of 1: L-lactate dehydrogenase (EC 1.1.1.27). Genes: ldh (ThesuDRAFT_01111, K6QEQ3)
  (S)-lactate + NAD(+) = pyruvate + NADH + H(+) [RHEA:23444]
